Dimethylallyl diphosphate biosynthesis in Bifidobacterium ruminantium

Class: Isoprenoid biosynthesis. Proteins placed by automatic annotation (unreviewed entries).

Sub-pathway: dimethylallyl diphosphate from (2E)-4-hydroxy-3-methylbutenyl diphosphate
Step 1 of 1: 4-hydroxy-3-methylbut-2-enyl diphosphate reductase (EC 1.17.7.4). Genes: ispH (BRUM_0272, A0A087D4Q6)
  isopentenyl diphosphate + 2 oxidized [2Fe-2S]-[ferredoxin] + H2O = (2E)-4-hydroxy-3-methylbut-2-enyl diphosphate + 2 reduced [2Fe-2S]-[ferredoxin] + 2 H(+) [RHEA:24488]
  dimethylallyl diphosphate + 2 oxidized [2Fe-2S]-[ferredoxin] + H2O = (2E)-4-hydroxy-3-methylbut-2-enyl diphosphate + 2 reduced [2Fe-2S]-[ferredoxin] + 2 H(+) [RHEA:24825]
